Organism: Aspergillus violaceofuscus CBS 115571. Proteins placed by automatic annotation (unreviewed entries).

Sub-pathway: 2-hydroxy-3-oxobutyl phosphate from D-ribulose 5-phosphate
Step 1 of 1: 3,4-dihydroxy-2-butanone-4-phosphate synthase (EC 4.1.99.12). Genes: BO99DRAFT_441526 (A0A2V5HG06)
  D-ribulose 5-phosphate = (2S)-2-hydroxy-3-oxobutyl phosphate + formate + H(+) [RHEA:18457]

Sub-pathway: riboflavin from 2-hydroxy-3-oxobutyl phosphate and 5-amino-6-(D-ribitylamino)uracil
Step 1 of 2: 6,7-dimethyl-8-ribityllumazine synthase (EC 2.5.1.78). Genes: BO99DRAFT_419328 (A0A2V5ITQ0)
  (2S)-2-hydroxy-3-oxobutyl phosphate + 5-amino-6-(D-ribitylamino)uracil = 6,7-dimethyl-8-(1-D-ribityl)lumazine + phosphate + 2 H2O + H(+) [RHEA:26152]

Pathway: riboflavin biosynthesis (cofactor biosynthesis) in Aspergillus violaceofuscus CBS 115571.
